Fructose and mannose metabolism - Methanosphaera sp. ISO3-F5
KEGG pathway meis00051
Organism: Methanosphaera sp. ISO3-F5 (Prokaryotes > Archaea > Methanobacteriota > Methanosphaera)
Projected from a reference pathway through KEGG orthologs, so not all of it need apply to this organism.
Class: Metabolism > Carbohydrate metabolism

## Reactions
* D-Mannose 6-phosphate <=> D-Mannose 1-phosphate (R01818, EC 5.4.2.8). Catalysed by phosphomannomutase / phosphoglucomutase: glmM (PXD04_05085).
* D-Fructose 1,6-bisphosphate => D-Fructose 6-phosphate. D-Fructose 1,6-bisphosphate + H2O <=> D-Fructose 6-phosphate + Orthophosphate (R00762, EC 3.1.3.11). Catalysed by fructose 1,6-bisphosphate aldolase/phosphatase: fbp (PXD04_06075).
* D-Fructose 1,6-bisphosphate <=> D-Glyceraldehyde 3-phosphate. D-Fructose 1,6-bisphosphate <=> Glycerone phosphate + D-Glyceraldehyde 3-phosphate (R01068, EC 4.1.2.13). Catalysed by fructose 1,6-bisphosphate aldolase/phosphatase: fbp; fructose-bisphosphate aldolase / 2-amino-3,7-dideoxy-D-threo-hept-6-ulosonate synthase: PXD04_04260.
* D-Glyceraldehyde 3-phosphate <=> Glycerone phosphate (R01015, EC 5.3.1.1). Catalysed by triosephosphate isomerase (TIM): tpiA (PXD04_00195).
* D-Fructose 1-phosphate <=> Glycerone phosphate + D-Glyceraldehyde (R02568, EC 4.1.2.13). Catalysed by fructose 1,6-bisphosphate aldolase/phosphatase: fbp; fructose-bisphosphate aldolase / 2-amino-3,7-dideoxy-D-threo-hept-6-ulosonate synthase: PXD04_04260.
* L-Fuculose 1-phosphate => (S)-Lactaldehyde + Glycerone phosphate. L-Fuculose 1-phosphate <=> Glycerone phosphate + (S)-Lactaldehyde (R02262, EC 4.1.2.17). Catalysed by L-fuculose-phosphate aldolase: PXD04_03660.

## Compounds on the reference map, across all species
D-Fructose 6-phosphate; D-Fructose; GDP-mannose; Glycerone phosphate; D-Glyceraldehyde 3-phosphate; D-Mannose; (S)-Lactate; L-Sorbose; alpha-D-Glucose; D-Mannose 6-phosphate; GDP-L-fucose; D-Fructose 1,6-bisphosphate; Mannitol; (S)-Lactaldehyde; Mannan; L-Rhamnose; D-Glyceraldehyde; D-Mannose 1-phosphate; D-Mannitol 1-phosphate; beta-D-Fructose 2,6-bisphosphate; D-Sorbitol; L-Rhamnulose; GDP-D-mannuronate; L-Fucose; D-Fructose 1-phosphate; Sorbitol 6-phosphate; L-Fuculose 1-phosphate; L-Rhamnulose 1-phosphate; GDP-4-dehydro-6-deoxy-D-mannose; Fructan; D-Allose; L-Fuconate; L-Fuculose; (Alginate)n; L-Rhamnonate; L-Rhamnofuranose; 1,4-beta-D-Mannan; Sorbose 1-phosphate; D-Allose 6-phosphate; GDP-6-deoxy-D-talose; L-Fucose 1-phosphate; L-Rhamnono-1,4-lactone; GDP-6-deoxy-D-mannose; beta-D-Fructose 2-phosphate; 2-Dehydro-3-deoxy-L-fuconate; 2-Dehydro-3-deoxy-L-rhamnonate; (beta-D-Mannuronate)n; Oligouronide with 4-deoxy-alpha-L-erythro-hex-4-enopyranuronosyl group; ADP-mannose; 2-(alpha-D-Mannosyl)-3-phosphoglycerate; 2-O-(alpha-D-Mannosyl)-D-glycerate; L-Fucono-1,5-lactone; D-Allulose 6-phosphate; 2,4-Diketo-3-deoxy-L-fuconate; beta-L-Fucopyranose

## Related pathways
* Glycolysis / Gluconeogenesis; Galactose metabolism; Amino sugar and nucleotide sugar metabolism; Pyruvate metabolism
